A KEGG organism pathway
Organism: Selenomonas timonae (Prokaryotes > Bacteria > other Bacillota > Selenomonas)
The steps and any description are KEGG's general ones. This genome's genes are matched to them by orthology.
Only part of this genome's gene assignments is listed here.

Reaction sequence 1 (genes listed for only part of it):
1. D-Galactose <=> alpha-D-Galactose (R10619, EC 5.1.3.3). Catalysed by aldose 1-epimerase: H1B31_01895.
2. alpha-D-Galactose => alpha-D-Galactose 1-phosphate. Reaction R01092.
3. alpha-D-Galactose 1-phosphate + UDP-glucose <=> UDP-alpha-D-galactose + D-Glucose 1-phosphate. Reaction R00955.
4. UDP-alpha-D-galactose <=> UDP-glucose. UDP-glucose <=> UDP-alpha-D-galactose (R00291, EC 5.1.3.2). Catalysed by UDP-glucose 4-epimerase: galE (H1B31_00240).

Further reactions:
* D-Tagatose 6-phosphate <=> D-Tagatose 1,6-bisphosphate. D-Tagatose 6-phosphate + ATP <=> D-Tagatose 1,6-bisphosphate + ADP (R03236, EC 2.7.1.11). Catalysed by 6-phosphofructokinase 1: pfkA (H1B31_03040), pfkA (H1B31_03935).
* D-Tagatose 6-phosphate <=> D-Tagatose 1,6-bisphosphate. CTP + D-Tagatose 6-phosphate <=> CDP + D-Tagatose 1,6-bisphosphate (R03237, EC 2.7.1.11). Catalysed by 6-phosphofructokinase 1: pfkA.
* D-Tagatose 6-phosphate <=> D-Tagatose 1,6-bisphosphate. UTP + D-Tagatose 6-phosphate <=> UDP + D-Tagatose 1,6-bisphosphate (R03238, EC 2.7.1.11). Catalysed by 6-phosphofructokinase 1: pfkA.
* D-Tagatose 6-phosphate <=> D-Tagatose 1,6-bisphosphate. ITP + D-Tagatose 6-phosphate <=> IDP + D-Tagatose 1,6-bisphosphate (R03239, EC 2.7.1.11). Catalysed by 6-phosphofructokinase 1: pfkA.
* D-Glucose 1-phosphate <=> UDP-glucose. UTP + D-Glucose 1-phosphate <=> Diphosphate + UDP-glucose (R00289, EC 2.7.7.9). Catalysed by UTP--glucose-1-phosphate uridylyltransferase: galU (H1B31_09420).

Name of this pathway: Galactose metabolism - Selenomonas timonae
KEGG pathway stim00052
Class: Metabolism > Carbohydrate metabolism

Modules complete in this genome:
* Galactose degradation, Leloir pathway, galactose => alpha-D-glucose-1P (M00632)
